AGORA2 Dorea formicigenerans ERR1203975: Tryptophan metabolism
Organism: Dorea formicigenerans ERR1203975
7 reactions and 1 gene.

1. anthranilate synthase, EC 4.1.3.27
   chorismate + L-glutamine → anthranilate + L-glutamate + proton + Pyruvate  (cytosol)

2. anthranilate phosphoribosyltransferase, EC 2.4.2.18
   anthranilate + 5-Phospho-alpha-D-ribose 1-diphosphate → Diphosphate + N-(5-Phospho-D-ribosyl)anthranilate  (cytosol)

3. phosphoribosylanthranilate isomerase, EC 5.3.1.24
   N-(5-Phospho-D-ribosyl)anthranilate ⇌ 1-(2-Carboxyphenylamino)-1-deoxy-D-ribulose 5-phosphate  (cytosol)

4. indole-3-glycerol-phosphate synthase, EC 4.1.1.48
   1-(2-Carboxyphenylamino)-1-deoxy-D-ribulose 5-phosphate + proton → C-(3-Indolyl)-glycerol 3-phosphate + Carbon dioxide + Water  (cytosol)

5. tryptophan synthase (indoleglycerol phosphate), EC 4.2.1.20
   C-(3-Indolyl)-glycerol 3-phosphate + L-serine → Glyceraldehyde 3-phosphate + Water + L-tryptophan  (cytosol)
   Genes: unknown gene and ERR1203975.contigs.RAST.CDS.1135

6. (1S,2R)-1-C-(indol-3-yl)glycerol 3-phosphate, EC 4.2.1.20
   C-(3-Indolyl)-glycerol 3-phosphate ⇌ Glyceraldehyde 3-phosphate + Indole  (cytosol)
   Genes: unknown gene and ERR1203975.contigs.RAST.CDS.1135

7. tryptophan synthase (indole), EC 4.2.1.122, 4.2.1.20
   Indole + L-serine → Water + L-tryptophan  (cytosol)
   Genes: ERR1203975.contigs.RAST.CDS.1135 and unknown gene